# Glycine, serine and threonine metabolism - Butyrivibrio proteoclasticus
KEGG pathway bpb00260
Organism: Butyrivibrio proteoclasticus (Prokaryotes > Bacteria > Clostridia > Butyrivibrio)
Derived from the reference map by orthology, which does not show that the pathway is active here.
Class: Metabolism > Amino acid metabolism

Threonine biosynthesis, aspartate => homoserine => threonine (module M00018, complete in this genome)
1. L-Aspartate => 4-Phospho-L-aspartate. ATP + L-Aspartate <=> ADP + 4-Phospho-L-aspartate (R00480, EC 2.7.2.4). Catalysed by aspartate kinase: bpr_I2440.
2. 4-Phospho-L-aspartate => L-Aspartate 4-semialdehyde. L-Aspartate 4-semialdehyde + Orthophosphate + NADP+ <=> 4-Phospho-L-aspartate + NADPH + H+ (R02291, EC 1.2.1.11). Catalysed by aspartate-semialdehyde dehydrogenase: asd (bpr_I1664).
3. L-Aspartate 4-semialdehyde <=> L-Homoserine. L-Homoserine + NAD+ <=> L-Aspartate 4-semialdehyde + NADH + H+ (R01773, EC 1.1.1.3). Catalysed by homoserine dehydrogenase: bpr_I2441. Alternatively: L-Homoserine + NADP+ <=> L-Aspartate 4-semialdehyde + NADPH + H+ (R01775, EC 1.1.1.3). Catalysed by homoserine dehydrogenase: bpr_I2441.
4. L-Homoserine => O-Phospho-L-homoserine. ATP + L-Homoserine <=> ADP + O-Phospho-L-homoserine (R01771, EC 2.7.1.39). Catalysed by phosphoserine / homoserine phosphotransferase: thrH (bpr_I1141).
5. O-Phospho-L-homoserine => L-Threonine. O-Phospho-L-homoserine + H2O <=> L-Threonine + Orthophosphate (R01466, EC 4.2.3.1). Catalysed by threonine synthase: thrC (bpr_I1058).

Serine biosynthesis, glycerate-3P => serine (module M00020, complete in this genome)
1. 3-Phospho-D-glycerate <=> 3-Phosphonooxypyruvate. 3-Phospho-D-glycerate + NAD+ <=> 3-Phosphonooxypyruvate + NADH + H+ (R01513, EC 1.1.1.95). Catalysed by D-3-phosphoglycerate dehydrogenase / 2-oxoglutarate reductase: serA (bpr_I1342).
2. 3-Phosphonooxypyruvate <=> O-Phospho-L-serine. O-Phospho-L-serine + 2-Oxoglutarate <=> 3-Phosphonooxypyruvate + L-Glutamate (R04173, EC 2.6.1.52). Catalysed by phosphoserine aminotransferase: serC (bpr_I1341).
3. O-Phospho-L-serine => L-Serine. O-Phospho-L-serine + H2O <=> L-Serine + Orthophosphate (R00582, EC 3.1.3.3). Catalysed by phosphoserine / homoserine phosphotransferase: thrH.

Further reactions
- Glycine <=> L-Serine. 5,10-Methylenetetrahydrofolate + Glycine + H2O <=> Tetrahydrofolate + L-Serine (R00945, EC 2.1.2.1). Catalysed by glycine hydroxymethyltransferase: glyA (bpr_I1796).
- L-Serine => Pyruvate. L-Serine <=> Pyruvate + Ammonia (R00220, EC 4.3.1.17, 4.3.1.19). Catalysed by L-serine dehydratase: sdhA (bpr_I1714), sdhB (bpr_I1715); threonine dehydratase: ilvA (bpr_I1571).
- L-Threonine <=> Glycine. L-Threonine <=> Glycine + Acetaldehyde (R00751, EC 4.1.2.48). Catalysed by threonine aldolase: bpr_I2855.
- Glycine <=> L-Allothreonine. L-Allothreonine <=> Glycine + Acetaldehyde (R06171, EC 4.1.2.48). Catalysed by threonine aldolase: bpr_I2855.
- L-Threonine => 2-Oxobutanoate. L-Threonine <=> 2-Oxobutanoate + Ammonia (R00996, EC 4.3.1.19). Catalysed by threonine dehydratase: ilvA.
- L-Serine => L-Tryptophan. L-Serine + Indoleglycerol phosphate <=> L-Tryptophan + D-Glyceraldehyde 3-phosphate + H2O (R02722, EC 4.2.1.20). Catalysed by tryptophan synthase alpha chain: trpA (bpr_I0008); tryptophan synthase beta chain: trpB1 (bpr_I0009); tryptophan synthase beta chain: trpB2 (bpr_I1140).
- D-Glycerate => 2-Phospho-D-glycerate. D-Glycerate + ATP <=> 2-Phospho-D-glycerate + ADP (R08572, EC 2.7.1.165). Catalysed by glycerate 2-kinase: bpr_I0130.
- 2-Phospho-D-glycerate <=> 3-Phospho-D-glycerate (R01518, EC 5.4.2.12). Catalysed by 2,3-bisphosphoglycerate-independent phosphoglycerate mutase: gpmA (bpr_I1294).

Modules complete in this genome
- Serine biosynthesis, glycerate-3P => serine (M00020)
- Threonine biosynthesis, aspartate => homoserine => threonine (M00018)
